# GADD45G
Organism: Homo sapiens
Evidence: text mining, prediction, high-throughput screens or automatic expansion of pathway diagrams; not curated as such by hand
Identifier: O95257
Protein name: Growth arrest and DNA damage-inducible protein GADD45 gamma

Text-mined or predicted regulation:
- ATF3 (Cyclic AMP-dependent transcription factor ATF-3) induces transcription of GADD45G [ExTRI; PMID 22607375]
- FOXA1 (Hepatocyte nuclear factor 3-alpha) regulates transcription of GADD45G [PAZAR, DoRothEA confidence D; PMID 21572391]
- KLF5 (Krueppel-like factor 5) induces transcription of GADD45G [ExTRI; PMID 16006653]
- MTF1 (Metal regulatory transcription factor 1) induces transcription of GADD45G [ExTRI; PMID 12716893]
- SKIL (Ski-like protein) induces transcription of GADD45G [ExTRI; PMID 16006653]
- ZFPM2 (Zinc finger protein ZFPM2) induces transcription of GADD45G [ExTRI; PMID 16006653]
- Transcription factors without a cited paper, each regulates transcription of GADD45G: AR, PPARA, PPARD, PPARG, RARA [RegNetwork, TRED, DoRothEA confidence D]; BACH1, SMAD4 [ReMap, DoRothEA confidence D]; CEBPA, E2F1, EGR1, FOS, GATA3, HNF4A, RUNX1, SOX2, STAT1, TFAP2C [PAZAR, DoRothEA confidence D]; CTCF [PAZAR, ReMap, DoRothEA confidence B]; RAD21 [ENCODE-proximal]; SRF [HOCOMOCO, JASPAR, ReMap, DoRothEA confidence C]